Glutathione biosynthesis in Thelazia callipaeda

Class: Sulfur metabolism. Proteins placed by automatic annotation (unreviewed entries).

Sub-pathway: glutathione from L-cysteine and L-glutamate
Step 1 of 2: glutamate--cysteine ligase (EC 6.3.2.2). Genes: TCLT_LOCUS8068 (A0A158RCM3)
  L-cysteine + L-glutamate + ATP = gamma-L-glutamyl-L-cysteine + ADP + phosphate + H(+) [RHEA:13285]
Step 2 of 2: glutathione synthase (EC 6.3.2.3). Genes: TCLT_LOCUS1275 (A0A0N5CMA0)
  gamma-L-glutamyl-L-cysteine + glycine + ATP = glutathione + ADP + phosphate + H(+) [RHEA:13557]

Not placed at a step:
Other members. Genes: TCLT_LOCUS7453 (A0A0N5D3F6)
